Folate biosynthesis in unclassified Muribaculaceae (metagenomic species pangenome msp_0531)
Subsystem of Gut microbiome atlas model msp_0531, a genome-scale metabolic model of unclassified Muribaculaceae (metagenomic species pangenome msp_0531). It holds 12 reactions.
The model file names no subsystems; reactions are grouped by the subsystem or pathway that their identifiers have in BiGG, VMH, KEGG or MetaCyc, so a group may be only a fragment of its pathway.

reaction | equation | compartment | EC | gene rule | PMID
GTP 7,8-8,9-dihydrolase | H2O + GTP => Formamidopyrimidine nucleoside triphosphate | cytosol | 3.5.4.16 | - | -
Formamidopyrimidine nucleoside triphosphate 7,8-8,9-dihydrolase | H2O + Formamidopyrimidine nucleoside triphosphate <=> Formate + H+ + 2,5-Diaminopyrimidine nucleoside triphosphate | cytosol | 3.5.4.16 | - | -
GTP 7,8-8,9-dihydrolase | 2,5-Diaminopyrimidine nucleoside triphosphate <=> 2,5-Diamino-6-(5'-triphosphoryl-3',4'-trihydroxy-2'-oxopentyl)- amino-4-oxopyrimidine | cytosol | 3.5.4.16, 6.-.-.- | - | -
2-Amino-4-hydroxy-6-(erythro-1,2,3-trihydroxypropyl) | 2,5-Diamino-6-(5'-triphosphoryl-3',4'-trihydroxy-2'-oxopentyl)- amino-4-oxopyrimidine => H2O + 7,8-Dihydroneopterin 3'-triphosphate | cytosol | 3.5.4.16 | - | -
2-Amino-4-hydroxy-6-(erythro-1,2,3-trihydroxypropyl) | 7,8-Dihydroneopterin 3'-triphosphate <=> H+ + Triphosphate + 6-Pyruvoyltetrahydropterin | cytosol | 4.2.3.12 | - | -
2-Amino-4-hydroxy-6-(erythro-1,2,3-trihydroxypropyl) | 3 H2O + 7,8-Dihydroneopterin 3'-triphosphate => 3 Phosphate + 3 H+ + Dihydroneopterin | cytosol | 3.1.3.1 | - | -
2-Amino-4-hydroxy-6-(D-erythro-1,2,3-trihydroxypropyl)-7,8- | Dihydroneopterin <=> Glycolaldehyde + 6-hydroxymethyl dihydropterin | cytosol | 4.1.2.25 | - | -
2-Amino-4-hydroxy-6-hydroxymethyl-7,8-dihydropteridine:4- | ABEE + 6-hydroxymethyl dihydropterin => H2O + Dihydropteroate | cytosol | 2.5.1.15 | - | -
7,8-dihydropteroate:L-glutamate ligase (ADP-forming) | ATP + L-Glutamate + Dihydropteroate => ADP + Phosphate + H+ + Dihydrofolate | cytosol | 6.3.2.12, 6.3.2.17 | - | -
ATP:2-amino-4-hydroxy-6-hydroxymethyl-7,8-dihydropteridine | ATP + 6-hydroxymethyl dihydropterin => AMP + 2-Amino-4-hydroxy-6-hydroxymethyl-7-8-dihydropteridinediphosphate | cytosol | 2.7.6.3 | - | -
2-Amino-4-hydroxy-6-hydroxymethyl-7,8-dihydropteridine- | ABEE + 2-Amino-4-hydroxy-6-hydroxymethyl-7-8-dihydropteridinediphosphate => PPi + Dihydropteroate | cytosol | 2.5.1.15 | - | -
Tetrahydrofolate:L-glutamate gamma-ligase (ADP-forming) | ATP + L-Glutamate + Tetrahydrofolate => ADP + Phosphate + H+ + THF-L-glutamate | cytosol | 6.3.2.17 | - | -